2591848.3 (emmamglass/ProbioticsAndWomensHealth): Valine, leucine and isoleucine biosynthesis
Organism: Tsukamurella sputi
17 reactions and 11 genes.
The model file names no subsystems; reactions are grouped by the subsystem or pathway that their identifiers have in BiGG, VMH, KEGG or MetaCyc, so a group may be only a fragment of its pathway.
Identifiers like tsm:ASU32_16155 are KEGG genes, often of other species, which seem to stand in for this genome's matching genes.

1. (S)-2-acetolactate pyruvate-lyase (carboxylating) (rxn30334_c), EC 2.2.1.6, 4.1.3.18
   2 Pyruvate + H+ => CO2 + (2S)-2-hydroxy-2-methyl-3-oxobutanoate  (cytosol)
   Genes: tsm:ASU32_16155 or tpr:Tpau_2863 or tsm:ASU32_11460

2. (R)-2,3-Dihydroxy-3-methylbutanoate:NADP+ oxidoreductase (isomerizing) (rxn35351_c), EC 1.1.1.86
   NADPH + H+ + (2S)-2-hydroxy-2-methyl-3-oxobutanoate <=> (2R)-2,3-dihydroxy-3-methylbutanoate + NADP  (cytosol)
   Genes: tsm:ASU32_16145

3. (R)-2,3-Dihydroxy-3-methylbutanoate hydro-lyase (rxn35527_c), EC 4.2.1.9
   (2R)-2,3-dihydroxy-3-methylbutanoate => H2O + 3-Methyl-2-oxobutanoate  (cytosol)
   Genes: goc:CXX93_08820

4. Valine--Pyruvate Aminotransferase (rxn29946_c), EC 2.6.1.66
   Pyruvate + L-Valine <=> L-Alanine + 3-Methyl-2-oxobutanoate  (cytosol)
   Genes: tsm:ASU32_02465

5. 2-Isopropylmalate Synthase (rxn30151_c), EC 2.3.3.13, 4.1.3.12
   H2O + Acetyl-CoA + 3-Methyl-2-oxobutanoate => CoA + H+ + 2-Isopropylmalate  (cytosol)
   Genes: tsm:ASU32_06350 or tpr:Tpau_3988

6. Isopropylmalate Isomerase (rxn27543_c), EC 4.2.1.33
   2-Isopropylmalate <=> 2-Isopropylmaleate + H2O  (cytosol)
   Genes: tsm:ASU32_15870 or tpr:Tpau_2847

7. Isopropylmalate Isomerase (rxn33015_c), EC 4.2.1.33
   3-Isopropylmalate <=> H2O + 2-Isopropylmaleate  (cytosol)
   Genes: tsm:ASU32_15870 or tpr:Tpau_2847

8. (S)-2-Acetolactate methylmutase (rxn32500_c), EC 1.1.1.86, 5.4.99.3
   (2S)-2-hydroxy-2-methyl-3-oxobutanoate <=> 2-Oxo-3-hydroxyisovalerate  (cytosol)
   Genes: tsm:ASU32_16145

9. (R)-2,3-Dihydroxy-3-methylbutanoate:NADP+ oxidoreductase (rxn31783_c), EC 1.1.1.86
   NADP + 2,3-Dihydroxy-isovalerate <=> NADPH + H+ + 2-Oxo-3-hydroxyisovalerate  (cytosol)
   Genes: tsm:ASU32_16145

10. (R)-2,3-Dihydroxy-3-methylpentanoate:NADP+ oxidoreductase (rxn31982_c), EC 1.1.1.86
   2,3-Dihydroxy-3-methylvalerate + NADP <=> NADPH + H+ + (R)-3-Hydroxy-3-methyl-2-oxopentanoate  (cytosol)
   Genes: tsm:ASU32_16145

11. (S)-2-Aceto-2-hydroxybutanoate:NADP+ oxidoreductase (isomerizing) (rxn32798_c), EC 1.1.1.86, 5.4.99.3
   2-Aceto-2-hydroxybutanoate <=> (R)-3-Hydroxy-3-methyl-2-oxopentanoate  (cytosol)
   Genes: tsm:ASU32_16145

12. (R)-2-Methylmalate Hydro-Lyase (rxn32196_c), EC 4.2.1.35
   D-Citramalate <=> H2O + Citraconate  (cytosol)
   Genes: tsm:ASU32_15870 or tpr:Tpau_2847

13. 2-methylmaleate hydratase (rxn33387_c)
   Citraconate + H2O <=> D-erythro-3-Methylmalate  (cytosol)
   Genes: tsm:ASU32_15870 or tpr:Tpau_2847

14. (2R,3S)-3-methylmalate:NAD+ oxidoreductase (rxn32091_c), EC 1.1.1.85
   NAD + D-erythro-3-Methylmalate => NADH + CO2 + 2-Oxobutyrate  (cytosol)
   Genes: tsm:ASU32_16095

15. Acetolactate Synthase (rxn27667_c), EC 2.2.1.6
   Pyruvate + H+ + 2-Oxobutyrate <=> CO2 + 2-Aceto-2-hydroxybutanoate  (cytosol)
   Genes: tsm:ASU32_16155 or tpr:Tpau_2863 or tsm:ASU32_11460

16. (2R,3S)-3-isopropylmalate:NAD+ oxidoreductase (rxn37956_c), EC 1.1.1.85
   NAD + 3-Isopropylmalate <=> 2-isopropyl-3-oxosuccinate + NADH + H+  (cytosol)
   Genes: tsm:ASU32_16095

17. Dihydroxy-Acid Dehydratase (rxn27818_c), EC 4.2.1.9
   2,3-Dihydroxy-3-methylvalerate => H2O + 3MOP  (cytosol)
   Genes: goc:CXX93_08820